Skin/Hair/Eye Pigmentation, Variation In, 8
Mus musculus, Rat Genome Database disease ontology annotations

Identifier: DOID:9006853
Synonyms: IRF4-RELATED CONDITION; Shep8; Skin-Hair-Eye Pigmentation 8, Freckling
Parent terms: is a pigmentation disease; is a Skin Abnormalities
Evidence codes: ISO sequence orthology

Genes annotated directly (1):
- Irf4 (interferon regulatory factor 4): ISO from OMIM; ISO from ClinVar PMID:25741868
